Lipopolysaccharide biosynthesis in Vibrio nigripulchritudo

Class: Bacterial outer membrane biogenesis. Proteins placed by automatic annotation (unreviewed entries).

Member: 3-deoxy-8-phosphooctulonate synthase (EC 2.5.1.55). Genes: kdsA (VIBNI_A2676, U4KDW4)
  D-arabinose 5-phosphate + phosphoenolpyruvate + H2O = 3-deoxy-alpha-D-manno-2-octulosonate-8-phosphate + phosphate [RHEA:14053]
Member: Kdo2-lipid IVA acyltransferase (EC 2.3.1.241). Genes: htrB (VIBNI_A3703, U4KHL8)
  an alpha-Kdo-(2->4)-alpha-Kdo-(2->6)-lipid IVA + a fatty acyl-[ACP] = an alpha-Kdo-(2->4)-alpha-Kdo-(2->6)-(acyl)-lipid IVA + holo-[ACP] [RHEA:69396]
Member: acyl-Kdo2-lipid IVA acyltransferase (EC 2.3.1.243). Genes: lpxM (VIBNI_A2544, U4KDL1)
  an alpha-Kdo-(2->4)-alpha-Kdo-(2->6)-(acyl)-lipid IVA + a fatty acyl-[ACP] = an alpha-Kdo-(2->4)-alpha-Kdo-(2->6)-lipid A + holo-[ACP] [RHEA:69400]
